L-methionine biosynthesis via salvage pathway in Coprothermobacter proteolyticus DSM 5265

Class: Amino-acid biosynthesis. Proteins placed by automatic annotation (unreviewed entries).

Sub-pathway: L-methionine from S-methyl-5-thio-alpha-D-ribose 1-phosphate
Step 1 of 6: S-methyl-5-thioribose-1-phosphate isomerase (EC 5.3.1.23). Genes: gcn (COPRO5265_1108, B5Y9H1)
  5-(methylsulfanyl)-alpha-D-ribose 1-phosphate = 5-(methylsulfanyl)-D-ribulose 1-phosphate [RHEA:19989]
